Gut microbiome atlas model msp_0636: Starch and sucrose metabolism
Organism: Alistipes [Bacteroidales] bacterium 55 9 (metagenomic species pangenome msp_0636)
18 reactions.
The model file names no subsystems; reactions are grouped by the subsystem or pathway that their identifiers have in BiGG, VMH, KEGG or MetaCyc, so a group may be only a fragment of its pathway.

reaction | equation | compartment | EC | gene rule | PMID
rxn00020: beta-D-Glucoside glucohydrolase | H2O + CELB => 2 beta-D-Glucose | cytosol | 3.2.1.21 | - | -
rxn00222: 1,4-beta-D-Glucan glucohydrolase | H2O + CELB => 2 D-Glucose | cytosol | 3.2.1.74, 3.2.1.21 | - | -
rxn00698: Cellobiose:orthophosphate alpha-D-glucosyltransferase | Phosphate + H+ + CELB <=> D-Glucose + Glucose-1-phosphate | cytosol | 2.4.1.20 | - | -
rxn01132: Maltose:orthophosphate 1-beta-D-glucosyltransferase | Phosphate + H+ + Maltose <=> D-Glucose + beta-D-Glucose 1-phosphate | cytosol | 2.4.1.8 | - | -
rxn01966: alpha,alpha-Trehalose:orthophosphate beta-D-glucosyltransferase | Phosphate + H+ + TRHL <=> D-Glucose + beta-D-Glucose 1-phosphate | cytosol | 2.4.1.64 | - | -
rxn08126: Amylomaltase (maltotriose) | Maltose + Amylotriose <=> D-Glucose + Maltotetraose | cytosol | 2.4.1.25 | - | -
rxn08127: Amylomaltase (maltotetraose) | Maltose + Maltotetraose <=> D-Glucose + Maltopentaose | cytosol | 2.4.1.25 | - | -
rxn08128: Amylomaltase (maltopentaose) | Maltose + Maltopentaose <=> D-Glucose + Maltohexaose | cytosol | 2.4.1.25 | - | -
rxn01967: beta-D-Glucose 1-phosphate 1,6-phosphomutase | beta-D-Glucose 1-phosphate <=> beta-D-Glucose 6-phosphate | cytosol | 5.4.2.6 | - | -
rxn00695: ATP:alpha-D-glucose-1-phosphate adenyltransferase | ATP + Glucose-1-phosphate <=> PPi + ADPglucose | cytosol | 2.7.7.27 | - | -
rxn00702: CTP:D-glucose-1-phosphate cytidylyltransferase | CTP + Glucose-1-phosphate <=> PPi + CDP-glucose | cytosol | 2.7.7.33 | - | -
rxn06096: 1,4-alpha-D-Glucan:orthophosphate alpha-D-glucosyltransferase | Phosphate + H+ + Starch <=> Glucose-1-phosphate + Amylose | cytosol | 2.4.1.1 | - | -
rxn01007: UDP-D-glucuronate carboxy-lyase | H+ + UDPglucuronate <=> CO2 + UDP-xylose | cytosol | 4.1.1.35 | - | -
rxn05899: Protein-N(pai)-phosphohistidine:sugar N(pai)-phosphotransferase | H+ + Sucrose + Protein N-pros-phosphohistidine => 6-Phosphosucrose + Protein histidine | cytosol | 2.7.1.69 | - | -
rxn02760: Sucrose 6-phosphate fructohydrolase | H2O + 6-Phosphosucrose => D-glucose-6-phosphate + D-Fructose | cytosol | 3.2.1.26 | - | -
rxn06403: D-Glucoside glucohydrolase | H2O + D-Glucoside => D-Glucose + ROH | cytosol | 3.2.1.21 | - | -
rxn06097: 1,4-alpha-D-Glucan maltohydrolase | Starch => 4 D-Glucose + Maltose | cytosol | 3.2.1.2 | - | -
rxn00022: alpha-D-Glucoside glucohydrolase | H2O + Maltose => 2 D-Glucose | cytosol | 3.2.1.20 | - | -